AMP biosynthesis via de novo pathway in Laccaria amethystina LaAM-08-1

Class: Purine metabolism. Proteins placed by automatic annotation (unreviewed entries).

Sub-pathway: AMP from IMP
Step 1 of 2: adenylosuccinate synthase (EC 6.3.4.4). Genes: K443DRAFT_4619 (A0A0C9WXL6), K443DRAFT_574398 (A0A0C9XZR1)
  IMP + L-aspartate + GTP = N(6)-(1,2-dicarboxyethyl)-AMP + GDP + phosphate + 2 H(+) [RHEA:15753]
Step 2 of 2: adenylosuccinate lyase (EC 4.3.2.2). Genes: K443DRAFT_671528 (A0A0C9XBL7)
  (2S)-2-[5-amino-1-(5-phospho-beta-D-ribosyl)imidazole-4-carboxamido]succinate = 5-amino-1-(5-phospho-beta-D-ribosyl)imidazole-4-carboxamide + fumarate [RHEA:23920]
  N(6)-(1,2-dicarboxyethyl)-AMP = fumarate + AMP [RHEA:16853]
